Carbon fixation in photosynthetic organisms - Candidatus Hepatoplasma crinochetorum
KEGG pathway hcr00710
Organism: Candidatus Hepatoplasma crinochetorum (Prokaryotes > Bacteria > Mycoplasmatota > Hepatoplasma)
Derived from the reference map by orthology, which does not show that the pathway is active here.
Class: Metabolism > Energy metabolism

Reactions:
  3-Phospho-D-glycerate => 3-Phospho-D-glyceroyl phosphate. ATP + 3-Phospho-D-glycerate <=> ADP + 3-Phospho-D-glyceroyl phosphate (R01512, EC 2.7.2.3). Catalysed by phosphoglycerate kinase: pgk (X271_00375).
  3-Phospho-D-glyceroyl phosphate => D-Glyceraldehyde 3-phosphate. D-Glyceraldehyde 3-phosphate + Orthophosphate + NAD+ <=> 3-Phospho-D-glyceroyl phosphate + NADH + H+ (R01061, EC 1.2.1.12). Catalysed by glyceraldehyde 3-phosphate dehydrogenase (phosphorylating): gap (X271_00376).
  D-Glyceraldehyde 3-phosphate <=> Glycerone phosphate (R01015, EC 5.3.1.1). Catalysed by triosephosphate isomerase (TIM): tpiA (X271_00374).
